# Coenzyme metabolism > NAD/NADP biosynthesis > Preiss-Handler salvage pathway > nicotinamidase (NIC)

Organism: Elaeis guineensis
Source: MapMan bin assignment (PLAZA 5.0)

Genes assigned to this bin (4):
p5.00_sc00006_p0093, p5.00_sc00110_p0006, p5.00_sc00034_p0141, p5.00_sc00345_p0005

Identifier: 7.9.2.1
Parent bin: Coenzyme metabolism > NAD/NADP biosynthesis > Preiss-Handler salvage pathway
